One subsystem of Path2Models BMID000000140437, a genome-scale metabolic model of Thermotoga sp. (strain RQ2): 29 reactions and 34 genes.
The model assigns no subsystems; reactions are grouped by the KEGG pathway of their KEGG reaction, so a group may be only a fragment of its pathway. Arrows are two-way because the pipeline did not curate directions.

1. L-serine hydro-lyase [adding 1-C-(indol-3-yl)glycerol 3-phosphate; L-tryptophan and glyceraldehyde-3-phosphate-forming], EC 4.2.1.20
   H2O + D-glyceraldehyde 3-phosphate + L-tryptophan zwitterion <=> L-serine + (1S,2R)-1-C-(indol-3-yl)glycerol 3-phosphate(2-)  (intracellular)
   Genes: TRQ2_0398 or TRQ2_0810 or TRQ2_0811 or MetaCyc_GH49_404_MONOMER or MetaCyc_GH49_841_MONOMER or MetaCyc_GH49_842_MONOMER

2. (1S,2R)-1-C-(indol-3-yl)glycerol 3-phosphate D-glyceraldehyde-3-phosphate-lyase, EC 4.1.2.8, 4.2.1.20
   indole + D-glyceraldehyde 3-phosphate <=> (1S,2R)-1-C-(indol-3-yl)glycerol 3-phosphate(2-)  (intracellular)
   Genes: TRQ2_0811 or MetaCyc_GH49_404_MONOMER or MetaCyc_GH49_841_MONOMER or MetaCyc_GH49_842_MONOMER

3. 1-(2-Carboxyphenylamino)-1-deoxy-D-ribulose-5-phosphate carboxy-lyase(cyclizing), EC 4.1.1.48
   H(+) + 1-(2-carboxylatophenylamino)-1-deoxy-D-ribulose 5-phosphate(3-) <=> CO(2) + H2O + (1S,2R)-1-C-(indol-3-yl)glycerol 3-phosphate(2-)  (intracellular)
   Genes: TRQ2_0808 or MetaCyc_GH49_839_MONOMER

4. prephenate hydro-lyase (decarboxylating; phenylpyruvate-forming), EC 1.3.1.12, 4.2.1.51, 4.2.1.91
   H(+) + prephenate <=> CO(2) + H2O + keto-phenylpyruvate  (intracellular)
   Genes: TRQ2_0794 or MetaCyc_GH49_824_MONOMER

5. L-arogenate hydro-lyase (decarboxylating; L-phenylalanine-forming), EC 4.2.1.51, 4.2.1.91
   H(+) + L-arogenate(1-) <=> CO(2) + H2O + L-phenylalanine  (intracellular)
   Genes: TRQ2_0794

6. Prephenate:NAD+ oxidoreductase(decarboxylating), EC 1.3.1.12, 1.3.1.43, 1.3.1.52
   prephenate + NAD(+) <=> NADH(2-) + CO(2) + 3-(4-hydroxyphenyl)pyruvate  (intracellular)
   Genes: TRQ2_0591 or MetaCyc_GH49_608_MONOMER

7. L-tyrosine:2-oxoglutarate aminotransferase, EC 2.6.1.1, 2.6.1.5, 2.6.1.57, 2.6.1.9
   2-oxoglutarate + L-tyrosine zwitterion <=> 3-(4-hydroxyphenyl)pyruvate + L-glutamate  (intracellular)
   Genes: TRQ2_1136 or TRQ2_1565 or TRQ2_1768

8. Prephenate:NADP+ oxidoreductase(decarboxylating), EC 1.3.1.13, 1.3.1.43
   CO(2) + 3-(4-hydroxyphenyl)pyruvate + NADPH <=> NADP(+) + prephenate  (intracellular)
   Genes: TRQ2_0591 or MetaCyc_GH49_608_MONOMER

9. Shikimate:NADP+ 3-oxidoreductase, EC 1.1.1.25, 1.1.1.282
   H(+) + NADPH + 3-Dehydroshikimate <=> NADP(+) + shikimate  (intracellular)
   Genes: TRQ2_0589 or MetaCyc_GH49_606_MONOMER

10. ATP:shikimate 3-phosphotransferase, EC 2.7.1.71
   H(+) + 3-phosphoshikimate + ADP <=> ATP + shikimate  (intracellular)
   Genes: TRQ2_0587 or MetaCyc_GH49_604_MONOMER

11. Shikimate:pyrroloquinoline-quinone 3-oxidoreductase, EC 1.1.5.8, 1.1.99.25
   3-Dehydroshikimate + pyrroloquinoline quinol(3-) <=> pyrroloquinoline quinone + shikimate  (intracellular)
   Genes: TRQ2_0589

12. shikimate:NAD+ 3-oxidoreductase, EC 1.1.1.-, 1.1.1.25, 1.1.1.282
   H(+) + NADH(2-) + 3-Dehydroshikimate <=> shikimate + NAD(+)  (intracellular)
   Genes: TRQ2_0589

13. L-phenylalanine:NAD+ oxidoreductase (deaminating), EC 1.4.1.20, 1.4.1.9
   H2O + NAD(+) + L-phenylalanine <=> H(+) + NADH(2-) + NH4(+) + keto-phenylpyruvate  (intracellular)
   Genes: TRQ2_1136 or TRQ2_1565 or TRQ2_1768

14. chorismate pyruvate-lyase (amino-accepting; anthranilate-forming), EC 4.1.3.27
   H(+) + anthranilate + H2O + pyruvate <=> NH4(+) + chorismate(2-)  (intracellular)
   Genes: TRQ2_0806 or TRQ2_0807

15. 5-O-(1-Carboxyvinyl)-3-phosphoshikimate phosphate-lyase (chorismate-forming), EC 4.2.3.5
   chorismate(2-) + phosphate <=> 5-O-(1-carboxylatovinyl)-3-phosphonatoshikimate  (intracellular)
   Genes: TRQ2_0588 or MetaCyc_GH49_605_MONOMER

16. Phosphoenolpyruvate:3-phosphoshikimate 5-O-(1-carboxyvinyl)-transferase, EC 2.5.1.19
   3-phosphoshikimate + phosphoenolpyruvate <=> 5-O-(1-carboxylatovinyl)-3-phosphonatoshikimate + phosphate  (intracellular)
   Genes: TRQ2_0590 or MetaCyc_GH49_607_MONOMER

17. Chorismate pyruvate-lyase (amino-accepting), EC 4.1.3.27
   H(+) + anthranilate + pyruvate + L-glutamate <=> chorismate(2-) + L-glutamine zwitterion  (intracellular)
   Genes: TRQ2_0806 or TRQ2_0807 or MetaCyc_GH49_837_MONOMER

18. Chorismate pyruvatemutase, EC 5.4.99.5
   chorismate(2-) <=> prephenate  (intracellular)
   Genes: TRQ2_0794 or MetaCyc_GH49_609_MONOMER

19. L-Phenylalanine:oxygen oxidoreductase (deaminating), EC 1.4.3.2
   H2O + dioxygen + L-phenylalanine <=> NH4(+) + keto-phenylpyruvate + hydrogen peroxide  (intracellular)
   Genes: TRQ2_1136 or TRQ2_1565 or TRQ2_1768

20. L-Tyrosine:oxygen oxidoreductase (deaminating), EC 1.4.3.2
   H(+) + H2O + dioxygen + L-tyrosine zwitterion <=> H(+) + NH4(+) + 3-(4-hydroxyphenyl)pyruvate + hydrogen peroxide  (intracellular)
   Genes: TRQ2_1136 or TRQ2_1565 or TRQ2_1768

21. L-tyrosine:pyruvate aminotransferase, EC 2.6.1.58
   pyruvate + L-tyrosine zwitterion <=> 3-(4-hydroxyphenyl)pyruvate + L-alanine zwitterion  (intracellular)
   Genes: TRQ2_1136 or TRQ2_1565 or TRQ2_1768

22. L-phenylalanine:pyruvate aminotransferase, EC 2.6.1.58
   pyruvate + L-phenylalanine <=> keto-phenylpyruvate + L-alanine zwitterion  (intracellular)
   Genes: TRQ2_1136 or TRQ2_1565 or TRQ2_1768

23. L-Phenylalanine:2-oxoglutarate aminotransferase, EC 2.6.1.1, 2.6.1.24, 2.6.1.42, 2.6.1.5, 2.6.1.57, 2.6.1.58, 2.6.1.60, 2.6.1.7, 2.6.1.9
   2-oxoglutarate + L-phenylalanine <=> keto-phenylpyruvate + L-glutamate  (intracellular)
   Genes: TRQ2_1768 or TRQ2_1136 or TRQ2_1565 or MetaCyc_GH49_1170_MONOMER

24. L-serine hydro-lyase (adding indole; L-tryptophan-forming), EC 4.2.1.122, 4.2.1.20
   H2O + L-tryptophan zwitterion <=> indole + L-serine  (intracellular)
   Genes: TRQ2_0398 or TRQ2_0810 or TRQ2_0811 or MetaCyc_GH49_404_MONOMER or MetaCyc_GH49_841_MONOMER or MetaCyc_GH49_842_MONOMER

25. Phosphoenolpyruvate:D-erythrose-4-phosphate C-(1-carboxyvinyl)transferase (phosphate hydrolysing, 2-carboxy-2-oxoethyl-forming), EC 2.5.1.54, 4.1.2.15
   H2O + D-erythrose 4-phosphate(2-) + phosphoenolpyruvate <=> 7-phospho-2-dehydro-3-deoxy-D-arabino-heptonate + phosphate  (intracellular)
   Genes: TRQ2_0592 or MetaCyc_GH49_609_MONOMER

26. 2-Dehydro-3-deoxy-D-arabino-heptonate 7-phosphate phosphate-lyase (cyclyzing), EC 4.2.3.4, 4.6.1.3
   (-)-3-dehydroquinate + phosphate <=> 7-phospho-2-dehydro-3-deoxy-D-arabino-heptonate  (intracellular)
   Genes: TRQ2_0587 or MetaCyc_GH49_604_MONOMER

27. N-(5-Phospho-D-ribosyl)anthranilate:pyrophosphate phosphoribosyl-transferase, EC 2.4.2.18
   anthranilate + 5-phosphoribosyl diphosphate <=> diphosphate(3-) + N-(5-phosphonato-beta-D-ribosyl)anthranilate  (intracellular)
   Genes: TRQ2_0807 or MetaCyc_GH49_838_MONOMER

28. N-(5-Phospho-beta-D-ribosyl)anthranilate ketol-isomerase, EC 5.3.1.24
   N-(5-phosphonato-beta-D-ribosyl)anthranilate <=> 1-(2-carboxylatophenylamino)-1-deoxy-D-ribulose 5-phosphate(3-)  (intracellular)
   Genes: TRQ2_0809 or MetaCyc_GH49_840_MONOMER

29. 3-Dehydroquinate hydro-lyase, EC 4.2.1.10
   H2O + 3-Dehydroshikimate <=> (-)-3-dehydroquinate  (intracellular)
   Genes: TRQ2_0586 or MetaCyc_GH49_603_MONOMER

Genes: TRQ2_0398, TRQ2_0810, TRQ2_0811, MetaCyc_GH49_404_MONOMER, MetaCyc_GH49_841_MONOMER, MetaCyc_GH49_842_MONOMER, TRQ2_1136, TRQ2_1565, TRQ2_1768, MetaCyc_GH49_1170_MONOMER, TRQ2_0592, MetaCyc_GH49_609_MONOMER, TRQ2_0588, MetaCyc_GH49_605_MONOMER, TRQ2_0808, MetaCyc_GH49_839_MONOMER, TRQ2_0809, MetaCyc_GH49_840_MONOMER, TRQ2_0807, MetaCyc_GH49_838_MONOMER, TRQ2_0806, MetaCyc_GH49_837_MONOMER, TRQ2_0794, MetaCyc_GH49_824_MONOMER, TRQ2_0591, MetaCyc_GH49_608_MONOMER, TRQ2_0590, MetaCyc_GH49_607_MONOMER, TRQ2_0587, MetaCyc_GH49_604_MONOMER, TRQ2_0589, MetaCyc_GH49_606_MONOMER, TRQ2_0586, MetaCyc_GH49_603_MONOMER

Subsystem: Phenylalanine, tyrosine and tryptophan biosynthesis